Glycolysis in Ligilactobacillus pobuzihii

Class: Carbohydrate degradation. Proteins placed by automatic annotation (unreviewed entries).

Sub-pathway: D-glyceraldehyde 3-phosphate and glycerone phosphate from D-glucose
Step 2 of 4: glucose-6-phosphate isomerase (EC 5.3.1.9). Genes: pgi (IV66_GL000516, A0A0R2LC95)
  alpha-D-glucose 6-phosphate = beta-D-fructose 6-phosphate [RHEA:11816]
Step 3 of 4: 6-phosphofructokinase (EC 2.7.1.11). Genes: pfkA (IV66_GL000152, A0A0R2LMN6)
  beta-D-fructose 6-phosphate + ATP = beta-D-fructose 1,6-bisphosphate + ADP + H(+) [RHEA:16109]

Sub-pathway: D-glyceraldehyde 3-phosphate from glycerone phosphate
Step 1 of 1: triose-phosphate isomerase (EC 5.3.1.1). Genes: tpiA (IV66_GL000546, A0A0R2LH91)
  D-glyceraldehyde 3-phosphate = dihydroxyacetone phosphate [RHEA:18585]

Sub-pathway: pyruvate from D-glyceraldehyde 3-phosphate
Step 2 of 5: phosphoglycerate kinase (EC 2.7.2.3). Genes: pgk (IV66_GL000547, A0A0R2LC52)
  (2R)-3-phosphoglycerate + ATP = (2R)-3-phospho-glyceroyl phosphate + ADP [RHEA:14801]
Step 3 of 5: phosphoglycerate mutase (2,3-diphosphoglycerate-dependent) (EC 5.4.2.11); phosphoglycerate mutase (2,3-diphosphoglycerate-independent) (EC 5.4.2.12). Genes: gpmA (IV66_GL002118, A0A0R2L8V3), gpmA (IV66_GL001567, A0A0R2LJR3)
  (2R)-2-phosphoglycerate = (2R)-3-phosphoglycerate [RHEA:15901]
Step 4 of 5: phosphopyruvate hydratase (EC 4.2.1.11). Genes: eno (IV66_GL001548, A0A0R2LKT4)
  (2R)-2-phosphoglycerate = phosphoenolpyruvate + H2O [RHEA:10164]
Step 5 of 5: pyruvate kinase (EC 2.7.1.40). Genes: IV66_GL000153 (A0A0R2LN49)
  pyruvate + ATP = phosphoenolpyruvate + ADP + H(+) [RHEA:18157]
